A KEGG organism pathway
Organism: Methylobacterium aquaticum (Prokaryotes > Bacteria > Alphaproteobacteria > Methylobacterium)
Projected from a reference pathway through KEGG orthologs, so not all of it need apply to this organism.

Interactions and regulation (reference wiring, genes placed by orthology)
- Key: -> activation, -| inhibition, => induced expression, =| repressed expression, --- binding, -+- dissociation, ..> indirect effect, -/- lost interaction, ... state change.
- fruB -> manX (phosphorylation)
- manX is linked to D-Mannose 6-phosphate (relation type not given)
- D-Mannose is linked to manX (relation type not given)
- ptsA/fruB -> fruA (phosphorylation)
- fruK is linked to beta-D-Fructose 1,6-bisphosphate (relation type not given)
- Nitrogen is linked to ptsN (relation type not given)

Genes
- fruB (Maq22A_c03080): serine kinase [K02784]
- manX (Maq22A_c03090): PTS fructose transporter subunit IIA [K02793; EC 2.7.1.191]
- ptsA (Maq22A_c03555): PTS fructose transporter subunit IIA [K23993; EC 2.7.3.9, 2.7.1.202]
- fruA (Maq22A_c03545): PTS fructose transporter subunit IIBC [K02770; EC 2.7.1.202]
- fruK (Maq22A_c03550): 1-phosphofructokinase [K00882; EC 2.7.1.56]
- ptsP (Maq22A_c01960): peptidase [K08484; EC 2.7.3.9]
- ptsN (Maq22A_c01175): nitrogen regulatory protein [K02806; EC 2.7.1.-]

The pathway described above: Phosphotransferase system (PTS) - Methylobacterium aquaticum
KEGG pathway maqu02060
Class: Environmental Information Processing > Membrane transport

The phosphoenolpyruvate (PEP)-dependent phosphotransferase system (PTS) is a major mechanism used by bacteria for uptake of carbohydrates, particularly hexoses, hexitols, and disaccharides, where the source of energy is from PEP. The PTS consists of two general components, enzyme I (EI) and histidine phosphocarrier protein (HPr), and of membrane-bound sugar specific permeases (enzymes II). Each enzyme II (EII) complex consists of one or two hydrophobic integral membrane domains (domains C and D) and two hydrophilic domains (domains A and B). EII complexes may exist as distinct proteins or as a single multidomain protein. The PTS catalyzes the uptake of carbohydrates and their conversion into their respective phosphoesters during transport. There are four successive phosphoryl transfers in the PTS. Initial autophosphorylation of EI, using PEP as a substrate, is followed by transfer of the phosphoryl group from EI to HPr. EIIA catalyzes the self-phosphoryl transfer from HPr after which the phosphoryl group is transferred to histidine or cysteine residues of EIIB. The sugar is transported through the membrane-bound EIIC and is phosphorylated by the appropriate sugar-specific EIIB.
